Ubiquinone biosynthesis in Moraxella porci DSM 25326

Class: Cofactor biosynthesis. Proteins placed by automatic annotation (unreviewed entries).

Member: 4-hydroxybenzoate polyprenyltransferase (EC 2.5.1.39). Genes: ubiA (B0681_00265, A0A1T0CVI7)
  all-trans-octaprenyl diphosphate + 4-hydroxybenzoate = 4-hydroxy-3-(all-trans-octaprenyl)benzoate + diphosphate [RHEA:27782]
Member: 2-methoxy-6-polyprenyl-1,4-benzoquinol methylase (EC 2.1.1.201); demethylmenaquinone methyltransferase (EC 2.1.1.163). Genes: ubiE (B0681_00650, A0A1T0CVP9)
  a 2-methoxy-6-(all-trans-polyprenyl)benzene-1,4-diol + S-adenosyl-L-methionine = a 5-methoxy-2-methyl-3-(all-trans-polyprenyl)benzene-1,4-diol + S-adenosyl-L-homocysteine + H(+) [RHEA:28286]
  a 2-demethylmenaquinol + S-adenosyl-L-methionine = a menaquinol + S-adenosyl-L-homocysteine + H(+) [RHEA:42640]
Member: 3-demethylubiquinol 3-O-methyltransferase (EC 2.1.1.64); 2-polyprenyl-6-hydroxyphenol methylase (EC 2.1.1.222). Genes: ubiG (B0681_03420, A0A1T0CV08)
  a 3-demethylubiquinol + S-adenosyl-L-methionine = a ubiquinol + S-adenosyl-L-homocysteine + H(+) [RHEA:44380]
  a 3-(all-trans-polyprenyl)benzene-1,2-diol + S-adenosyl-L-methionine = a 2-methoxy-6-(all-trans-polyprenyl)phenol + S-adenosyl-L-homocysteine + H(+) [RHEA:31411]
Other members. Genes: B0681_10140 (A0A1T0CL65), B0681_01895 (A0A1T0CWV7)
